Carbapenem biosynthesis - Penicillium oxalicum
KEGG pathway pou00332
Organism: Penicillium oxalicum (Eukaryotes > Fungi > Ascomycetes > Eurotiomycetes)
Derived from the reference map by orthology, which does not show that the pathway is active here.
Only part of this genome's gene assignments is listed here.
Class: Metabolism > Biosynthesis of other secondary metabolites

Carbapenems are broad-spectrum beta-lactam antibiotics, which are often considered as the antibiotics of last resort. A naturally occurring carbapenem, thienamycin, was first discovered in Streptomyces cattleya. This diagram shows how a simple carbapenem, carbapenem-3-carboxylate, is synthesized from malonyl-CoA and pyrroline-5-carboxylate. For structurally complex carbapenems, such as thienamycin, olivanic acid, epi-thienamycin and carbapenems of the OA-6129 group, uncertainty remains about the mechanism and timing for the inversion of the C-5 carbapenam bridgehead, the desaturation of the C-2/C-3 bond and the attachment of the C-2 and C-6 side chains.

## Reactions
  L-Glutamate => L-Glutamyl 5-phosphate. ATP + L-Glutamate <=> ADP + L-Glutamyl 5-phosphate (R00239, EC 2.7.2.11). Catalysed by glutamate 5-kinase: POX_f08140.
  L-Glutamyl 5-phosphate => L-Glutamate 5-semialdehyde. L-Glutamate 5-semialdehyde + Orthophosphate + NADP+ <=> L-Glutamyl 5-phosphate + NADPH + H+ (R03313, EC 1.2.1.41). Catalysed by glutamate-5-semialdehyde dehydrogenase: POX_f08167.
